EMBL GEMs Xanthobacter autotrophicus Py2: Glyoxylate Metabolism
Organism: Xanthobacter autotrophicus Py2
3 reactions and 2 genes.
The model file names no subsystems; reactions are grouped by the subsystem or pathway that their identifiers have in BiGG, VMH, KEGG or MetaCyc, so a group may be only a fragment of its pathway.

1. Glyoxalate carboligase (GLXCL), EC 4.1.1.47
   2 Glyoxylate + H+ -> 2-Hydroxy-3-oxopropanoate + CO2  (cytosol)
   Genes: WP_012114387.1

2. Glycolate dehydrogenase (NAD) (GLYCLTDx), EC 1.1.1.79
   Glyoxylate + H+ + NADH -> Glycolate + NAD+  (cytosol)
   Genes: WP_012114592.1

3. Glycolate dehydrogenase (NADP) (GLYCLTDy), EC 1.1.1.79
   Glyoxylate + H+ + NADPH -> Glycolate + NADP+  (cytosol)
   Genes: WP_012114592.1

Genes: WP_012114387.1, WP_012114592.1